Organism: Triticum turgidum
Source: MapMan bin assignment (PLAZA 5.0)

Genes assigned to this bin (2):
- TRITD3Av1G238660
- TRITD3Bv1G228380

MapMan bin: RNA processing > RNA 3'-end processing > snRNA maturation > DSP snRNA processing complex > component DSP4
Identifier: 16.3.2.1.4
Parent bin: RNA processing > RNA 3'-end processing > snRNA maturation > DSP snRNA processing complex
